A pathway in Sus scrofa.

Interactions (the order is not curated; it follows the arrows of the diagram):
1. TP53 inhibits RB1CC1 (PMID 21775823)
2. RB1CC1 inhibits PTK2 (PMID 12221124)
3. RB1CC1 inhibits PTK2B (PMID 10769033)
4. RB1CC1 binds WDR45B (PMID 28561066)
5. RB1CC1 stimulates MAP3K5 (PMID 17015619)
6. RB1CC1 stimulates ATG16L1 (PMID 23392225)
7. RB1CC1 binds ATG101:Autophagy initiation complex:ULK1:ATG13:RB1CC1 complex
8. WDR45B stimulates ATG101:Autophagy initiation complex:ULK1:ATG13:RB1CC1 complex (PMID 28561066)
9. MAP3K5 stimulates TNF (PMID 17015619)
10. MAP3K5 stimulates TRAF2 (PMID 17015619)
11. ATG16L1 stimulates ATG101:Autophagy initiation complex:ULK1:ATG13:RB1CC1 complex (PMID 24954904, 23262492)
12. (GABARAPL2, GABARAP, GABARAPL1) stimulates ATG101:Autophagy initiation complex:ULK1:ATG13:RB1CC1 complex (PMID 23043107)
13. RB1 -> RB1 (transcription/translation) (stimulated by RB1CC1; PMID 14533007)

Genes and proteins (16): PTK2B, ATG101, TP53, TNF, TRAF2, GABARAPL2, RB1, RB1CC1, ULK1, MAP3K5, GABARAP, ATG16L1, ATG13, PTK2, WDR45B, GABARAPL1

Pathway name: 8q11.23 (RB1CC1) copy number variation
Organism: Sus scrofa. WikiPathways WP5412.
This pathway was inferred from Homo sapiens pathway WP5412.gpml (WP5412_r140838) with a 94.0% conversion rate.
Classified as: regulatory pathway; disease pathway; autophagy pathway; schizophrenia

RB1CC1, located on chromosome 8q11.23, is mainly involved in autophagy regulation. A loss of function or mutation in the gene can result in increased risk for schizophrenia (Degenhardt et al. 2013).

Notes on components:
- Autophagy initiation complex: Complex portal
References:
- Kontani K et al. (2003) RB1CC1 suppresses cell cycle progression through RB1 expression in human neoplastic cells. Int J Mol Med. PMID 14533007
- Nishimura T et al. (2013) FIP200 regulates targeting of Atg16L1 to the isolation membrane. EMBO Rep. PMID 23392225
- Ueda H et al. (2000) Suppression of Pyk2 kinase and cellular activities by FIP200. J Cell Biol. PMID 10769033
- Degenhardt F et al. (2013) Duplications in RB1CC1 are associated with schizophrenia; identification in large European sample sets. Transl Psychiatry. PMID 26151896
- Abbi S et al. (2002) Regulation of focal adhesion kinase by a novel protein inhibitor FIP200. Mol Biol Cell. PMID 12221124
- Bakula D et al. (2017) WIPI3 and WIPI4 β-propellers are scaffolds for LKB1-AMPK-TSC signalling circuits in the control of autophagy. Nat Commun. PMID 28561066
- Dooley HC et al. (2014) WIPI2 links LC3 conjugation with PI3P, autophagosome formation, and pathogen clearance by recruiting Atg12-5-16L1. Mol Cell. PMID 24954904
- Gan B et al. (2006) Role of FIP200 in cardiac and liver development and its regulation of TNFalpha and TSC-mTOR signaling pathways. J Cell Biol. PMID 17015619
- Morselli E et al. (2011) p53 inhibits autophagy by interacting with the human ortholog of yeast Atg17, RB1CC1/FIP200. Cell Cycle. PMID 21775823
- Gammoh N et al. (2013) Interaction between FIP200 and ATG16L1 distinguishes ULK1 complex-dependent and -independent autophagy. Nat Struct Mol Biol. PMID 23262492
- Alemu EA et al. (2012) ATG8 family proteins act as scaffolds for assembly of the ULK complex: sequence requirements for LC3-interacting region (LIR) motifs. J Biol Chem. PMID 23043107